superpathway of plastoquinol biosynthesis

Organism: Dianthus caryophyllus
Source: CarnationCyc enzyme list, placed on PMN pathways by enzyme name (computationally predicted pathway/genome database)

Identifier: PWY-5864
Synonyms: superpathway of plastoquinone biosynthesis
Pathway class: Plastoquinol Biosynthesis
Sub-pathways: 4-hydroxyphenylpyruvate biosynthesis; nonaprenyl diphosphate biosynthesis I; plastoquinol-9 biosynthesis I
Linked pathways: L-tyrosine -> L-tyrosine Biosynthesis; geranyl diphosphate -> geranyl diphosphate biosynthesis; (2E,6E)-farnesyl diphosphate -> trans, trans-farnesyl diphosphate biosynthesis; chorismate -> chorismate biosynthesis I
Evidence in the reference record: computational

Summary (from the reference record of this pathway):
Plastoquinone, like ubiquinone, is a benzoquinone electron carrier. Plastoquinone is a member of the photosynthetic electron transport chain and is also a cofactor involved in the desaturation of phytoene in the synthesis of carotenoid, a photosynthetic pigment. It is found in higher plants, cyanobacteria and red, brown and green algae. Plastoquinone was isolated originally in in 1946 from alfalfa, but wasn't identified at the time. It was rediscovered in 1959 and its structure described in the same year (see [PMID 7022156]). The committed step in plastoquinone biosynthesis is condensation of homogentisate (providing the aromatic head) and solanesyl pyrophosphate (providing the hydrophobic prenyl tail). An analogous reaction is found in the pathway for vitamin E biosynthesis. There is some indication that the pathway for plastoquinone biosynthesis in cyanobacteria may be different than that of plants. Inactivation of the cyanobacterial 4-hydroxyphenylpyruvate dioxygenase, which catalyzes the conversion of p-hydroxyphenylpyruvate to homogentisate, while abolishing tocopherol biosynthesis, had no effect on the synthesis of plastoquinone [PMID 12123828]. This finding suggests that plastoquinone may be synthesized in cyanobacteria by a different pathway. However, such an alternative pathway has not been described.

Steps:
[4-hydroxyphenylpyruvate biosynthesis]
1. L-tyrosine + 2-oxoglutarate <=> 3-(4-hydroxyphenyl)pyruvate + L-glutamate (EC 2.6.1.1, 2.6.1.57, 2.6.1.5, 2.6.1.27; TYROSINE-AMINOTRANSFERASE-RXN)
   enzyme: tyrosine aminotransferase, encoded by DCA36841, DCA50461, DCA55885, DCA53248, DCA11943, DCA41059, DCA12603, DCA12604, DCA3294, DCA33839
[nonaprenyl diphosphate biosynthesis I]
2. geranyl diphosphate + 7 3-methylbut-3-en-1-yl diphosphate => all-trans-nonaprenyl diphosphate + 7 diphosphate (EC 2.5.1.84; TRANS-OCTAPRENYLTRANSTRANSFERASE-RXN)
   enzyme: solanesyl diphosphate synthase, encoded by DCA11960
[plastoquinol-9 biosynthesis I]
3. 3-(4-hydroxyphenyl)pyruvate + dioxygen => CO2 + homogentisate (EC 1.13.11.27; 4-HYDROXYPHENYLPYRUVATE-DIOXYGENASE-RXN)
   enzyme: 4-hydroxyphenylpyruvate dioxygenase, encoded by DCA50723, DCA4584
4. all-trans-nonaprenyl diphosphate + homogentisate + H+ => 2-methyl-6-all-trans-nonaprenyl-1,4-benzoquinol + CO2 + diphosphate (EC 2.5.1.117; RXN-2761)
   enzyme: homogentisate solanyltransferase, encoded by DCA4530, DCA4531, DCA13249, DCA14779
5. S-adenosyl-L-methionine + 2-methyl-6-all-trans-nonaprenyl-1,4-benzoquinol => plastoquinol-9 + S-adenosyl-L-homocysteine + H+ (EC 2.1.1.295; RXN-2762)
   enzyme: 2-methyl-6-solanyl-1,4-benzoquinone methyltransferase, encoded by DCA3118

Genes (18): DCA36841, DCA50461, DCA55885, DCA53248, DCA11943, DCA41059, DCA12603, DCA12604, DCA3294, DCA33839, DCA11960, DCA50723, DCA4584, DCA4530, DCA4531, DCA13249, DCA14779, DCA3118
